EMBL GEMs Deinococcus swuensis DY59: Sulfur metabolism
Organism: Deinococcus swuensis DY59
5 reactions and 2 genes.
The model file names no subsystems; reactions are grouped by the subsystem or pathway that their identifiers have in BiGG, VMH, KEGG or MetaCyc, so a group may be only a fragment of its pathway.

1. Adenosine 5'-phosphosulfate reductase;, EC 1.8.4.10
   Adenosine 5'-phosphosulfate + Reduced thioredoxin -> AMP + 2 H+ + Sulfite + Oxidized thioredoxin  (cytosol)
   Genes: WP_039681981.1

2. Thiosulfate Reductase, EC 2.8.1.3
   2 Reduced glutathione + Thiosulfate <-> Oxidized glutathione + Hydrogen sulfide + Sulfite  (cytosol)

3. FMNH2 dependent monooxygenase
   Reduced FMN + O2 + Taurine -> Aminoacetaldehyde + FMN + H+ + H2O + Sulfite  (cytosol)
   Genes: WP_039684439.1

4. Aminoacetaldehyde oxidation
   Aminoacetaldehyde + H2O + NAD+ -> Glycine + 2 H+ + NADH  (cytosol)

5. Metanesulfonate reductase  NADPH2, EC 1.8.2.2
   3 H2O + 3 NADP+ + Methanethiol <-> 4 H+ + Methanesulfonate + 3 NADPH  (cytosol)